MapMan bin: Protein homeostasis > autophagy > phagophore expansion > ATG8-phosphatidylethanolamine conjugation system > ATG8-maturation peptidase (ATG4)
Species: Oryza sativa Japonica Group
Database: MapMan bin assignment (MapMan store resource 541)
Identifier: 19.3.3.4.2
Parent bin: Protein homeostasis > autophagy > phagophore expansion > ATG8-phosphatidylethanolamine conjugation system

Genes assigned to this bin (2):
- LOC4333022 (cysteine protease ATG4A-like)
- LOC4337435 (cysteine protease ATG4B-like)
